A KEGG organism pathway
Organism: Boleophthalmus pectinirostris (great blue-spotted mudskipper) (Eukaryotes > Animals > Fishes > other Teleostei)
Genes are placed on KEGG's reference pathway by orthology. The organism may not use every step.

Interactions and regulation (reference wiring, genes placed by orthology)
- Acetylcholine activates chrm2a/chrm5a/110166866 [CHRM2].
- L-Adrenaline/L-Noradrenaline activates adra1ab group (adra1ab, adra1b, adra1d, adra2a, adra2b, adra2db, adra2c, adrb1, adrb3a, 110174997 [ADRA1B], 110156978 [ADRA2A], 110159476 [ADRA2C]).
- Dopamine activates drd2a group (drd2a, drd2l, drd3, drd4-rs, drd4, drd5a, 110153151 [DRD5]).
- 110155782 [POMC] activates mc1r group (mc1r, mc2r, mc4r, 110171594 [MC5R]).
- zmp:0000001088 group (zmp:0000001088, f2, plg, 110159403 [PRSS1_2_3], 110161124 [PRSS1_2_3], 110165735 [PRSS1_2_3], si:dkey-33m11.8, 110171817 [PRSS1_2_3], 110171819 [PRSS1_2_3], 110171820 [PRSS1_2_3], 110174348 [PRSS1_2_3], 110174349 [PRSS1_2_3], 110174350 [PRSS1_2_3], 110174426 [PRSS1_2_3], si:ch211-212d10.1, 110165459 [GZMA]) activates f2r/110157418 [F2R]/si:ch211-132p1.2.
- avp activates 110161505 [AVPR1A]/110164293 [AVPR1A].
- Anandamide/2-Arachidonoylglycerol activates cnr1/cnr2.
- 2-Acetyl-1-alkyl-sn-glycero-3-phosphocholine activates ptafr.
- crhb/ucn1/ucn3l activates crhr1/crhr2/110170190 [CRHR1].
- 110153189 [LYPD6] activates chrna2b group (chrna2b, chrna3, chrna4b, chrna5, chrna11, chrnb1, chrnb1l, chrnb4, chrnd, chrne, chrng, 110156818 [CHRNA1], 110155091 [CHRNA7], 110163151 [CHRNA7]).
- N-Acetylaspartylglutamate activates grin1b group (grin1b, grin1a, grin2aa, grin2ba, grin2bb, grin2ca, grin2da, grin3a, grin3bb, 110171215 [GRIN2C], 110157540 [GRIN3B]).
- 4-Aminobutanoate activates gabra6a group (gabra6a, gabra3, gabra1, gabrb1, gabrd, gabrg3, gabrg1, gabrg2, gabrp, gabrb4, 110153194 [GABRA], 110153283 [GABRB], 110153193 [GABRG], 110155229 [GABRR]).
- Acetylcholine activates chrna2b group.
- Serotonin activates htr1d group (htr1d, htr1fa, htr1b, htr1aa, htr2cl1, htr2aa, htr4, htr5ab, htr6, 110159927 [HTR1], 110153855 [HTR2], si:dkey-247m21.3).
- Histamine activates hrh1.
- Tyramine/Tryptamine/Octopamine activates 110155026 [TAAR]/110158782 [TAAR]/110170559 [TAAR].
- npffl activates npffr1l2/npffr2a/110157481 [NPFFR2].
- pmch activates 110162440 [MCHR2].
- gcgb/110153305 [GCG] activates glp2r.
- ATP/UTP/ADP activates p2rx1 group (p2rx1, p2rx2, p2rx3a, p2rx4b, p2rx5, p2rx7, 110167604 [P2RX3]).
- L-Glutamate activates gria1a group (gria1a, gria2b, gria3b, gria4a, grik3, grik4, grik5, grid1a, grid2, grin1b, grin1a, grin2aa, grin2ba, grin2bb, grin2ca, grin2da, grin3a, grin3bb, 110156443 [GRIA1], 110157786 [GRIA2], 110170303 [GRIA4], 110153437 [GRIK2], 110160830 [GRIK5], 110171215 [GRIN2C], 110157540 [GRIN3B]).
- L-Aspartate activates gria1a group.
- L-Cysteate activates gria1a group.
- L-Homocysteic acid activates gria1a group.
- agt activates agtr1b/110155322 [AGTR1]/110153783 [AGTR2].
- npy activates gpr83/110161553 [NPY1R]/110156883 [NPY4R].
- 110156402 [CGA] activates fshr.
- Melatonin activates mtnr1al/mtnr1c/mtnr1ba.
- 1-Acyl-sn-glycerol 3-phosphate activates lpar4 group (lpar4, lpar1, lpar2b, lpar3).
- ghrh activates ghrhrl.
- adcyap1b/adcyap1a activates adcyap1r1a.
- Glycine activates glra1 group (glra1, glra2, glra3, glrbb, 110157777 [GLRB]).
- beta-Alanine activates glra1 group.
- Taurine activates glra1 group.
- N-Arachidonyldopamine activates trpv1/110174455 [TRPV1].
- nmbb activates nmbr/grpr/110173130 [GRPR].
- kng1 activates 110163491 [BDKRB2]/110163492 [BDKRB2].
- Bombesin activates nmbr/grpr/110173130 [GRPR].
- nts activates ntsr1.
- pnocb/pdyn/110155782 [POMC] activates oprd1b/oprm1/oprl1.
- Morphine activates oprd1b/oprm1/oprl1.
- Endomorphin-1/Endomorphin-2 activates oprd1b/oprm1/oprl1.
- Prostaglandin E2 activates ptger2a group (ptger2a, ptger3, ptger4b, ptger4a, ptger4c, 110168638 [PTGER1], 110172549 [PTGER1], 110175689 [PTGER1], 110162789 [PTGER4]).
- Sphingosine 1-phosphate/Sphinganine 1-phosphate activates s1pr1/s1pr2/s1pr4.
- Leukotriene B4 activates ltb4r/ltb4r2b/110155354 [LTB4R1].
- N-Oleoyldopamine activates trpv1/110174455 [TRPV1].
- Anandamide activates trpv1/110174455 [TRPV1].
- Palmitoylethanolamide activates trpv1/110174455 [TRPV1].
- c5 activates c5ar1.
- 110171856 [CCK] activates cckar/cckbrb.
- 110167020 [OXT] activates oxtrb/oxtra.
- sst7/110174462 [SST] activates sstr1b/sstr3a.
- hcrt activates hcrtr2.
- Prostaglandin F2alpha activates ptgfr.
- Prostaglandin I2 activates ptgir.
- Thromboxane A2 activates tbxa2r.
- rln3b/rln3a/insl5a activates rxfp1/rxfp2a/110159062 [RXFP3].
- L-Glutamate/L-Aspartate/L-Cysteate activates grm1a group (grm1a, grm1b, grm3, grm5a, grm5b, grm6b, grm7, grm8b, 110168421 [GRM2], 110174424 [GRM4], 110173262 [GRM6], 110158052 [GRM7], 110161404 [GRM8]).
- Cortisol activates 110153966 [NR3C1].
- Triiodothyronine/Thyroxine activates thrb.
- edn1 activates ednraa.
- tac1 activates 110166697 [TACR1].
- tac3a activates tacr3a/tacr3l.
- Adenosine activates adora2aa group (adora2aa, adora2ab, adora2b, 110171205 [ADORA1]).
- ATP/UTP/ADP activates p2ry2.1 group (p2ry2.1, p2ry1, p2ry4, p2ry6, p2ry10, lpar4, p2ry8, p2ry11, 110154003 [P2RY1], si:dkey-6n21.13, 110163700 [P2RY6], 110153811 [P2RY14], 110163701 [P2RY13]).
- Leukotriene C4/Leukotriene D4/Leukotriene E4 activates cysltr1/cysltr3.
- 4-Aminobutanoate activates gabbr2/gabbr1a/gpr156.
- prl/prl2 activates prlra.
- Progesterone activates pgrmc1/pgrmc2.
- Progesterone activates paqr9.
- Progesterone activates pgrmc1/pgrmc2.

Genes
- zmp:0000001088 (110159390): trypsin-like [K01312; EC 3.4.21.4]
- 110159403: trypsin-3-like [K01312; EC 3.4.21.4]
- 110161124: trypsin-like isoform X1 [K01312; EC 3.4.21.4]
- 110165735: trypsin-like [K01312; EC 3.4.21.4]
- si:dkey-33m11.8 (110165736): trypsin-like [K01312; EC 3.4.21.4]
- 110171817: trypsin-3-like [K01312; EC 3.4.21.4]
- 110171819: trypsin-3 [K01312; EC 3.4.21.4]
- 110171820: trypsin-like [K01312; EC 3.4.21.4]
- 110174348: trypsin-like [K01312; EC 3.4.21.4]
- 110174349: trypsin-2-like isoform X1 [K01312; EC 3.4.21.4]
- 110174350: trypsin-2 isoform X1 [K01312; EC 3.4.21.4]
- 110174426: LOW QUALITY PROTEIN: cationic trypsin-3-like [K01312; EC 3.4.21.4]
- f2 (110172075): prothrombin [K01313; EC 3.4.21.5]
- plg (110154232): plasminogen [K01315; EC 3.4.21.7]
- si:ch211-212d10.1 (110174099): mast cell protease 8-like isoform X1 [K01319; EC 3.4.21.20]
- 110165459: granzyme A-like [K01352; EC 3.4.21.78]
- kng1 (110160547): kininogen [K03898]
- f2r (110156751): coagulation factor II (thrombin) receptor [K03914]
- 110157418: coagulation factor II (thrombin) receptor [K03914]
- 110163491: B2 bradykinin receptor-like [K03916]
- 110163492: B2 bradykinin receptor-like [K03916]
- 110166125: LOW QUALITY PROTEIN: complement C3-like [K03990]
- c5 (110159192): complement component 5 [K03994]
- c5ar1 (110162019): C5a anaphylatoxin chemotactic receptor 1-like [K04010]
- chrm2a (110161877): muscarinic acetylcholine receptor M2 [K04130]
- 110166866: muscarinic acetylcholine receptor M2 [K04130]
- chrm5a (110155663): muscarinic acetylcholine receptor M5-like [K04133]
- adra1ab (110155205): alpha-1A adrenergic receptor-like [K04135]
- adra1b (110157659): adrenergic receptor alpha-1B [K04136]
- 110174997: adrenergic receptor alpha-1B [K04136]
- adra1d (110165421): adrenergic receptor alpha-1D [K04137]
- 110156978: adrenergic receptor alpha-2A [K04138]
- adra2a (110166217): adrenergic receptor alpha-2A [K04138]
- adra2b (110154027): alpha-2B adrenergic receptor-like [K04139]
- adra2db (110157662): alpha-2Db adrenergic receptor-like [K04140]
- 110159476: alpha-2 adrenergic receptor-like [K04140]
- adra2c (110175748): alpha-2C adrenergic receptor-like [K04140]
- adrb1 (110154323): adrenergic receptor beta-1 [K04141]
- adrb3a (110169870): adrenergic receptor beta-3 [K04143]
- drd2a (110154116): dopamine receptor D2 [K04145]
- drd2l (110168223): dopamine receptor D2 [K04145]
- drd3 (110160994): dopamine receptor D3 [K04146]
- drd4-rs (110161856): dopamine receptor D4 [K04147]
- drd4 (110163789): dopamine receptor D4 [K04147]
- hrh1 (110168427): histamine receptor H1 [K04149]
- htr1d (110155640): 5-hydroxytryptamine receptor 1 [K04153]
- htr1fa (110156083): 5-hydroxytryptamine receptor 1 [K04153]
- 110159927: 5-hydroxytryptamine receptor 1 [K04153]
- htr1b (110166737): 5-hydroxytryptamine receptor 1 [K04153]
- htr1aa (110167062): 5-hydroxytryptamine receptor 1 [K04153]
- 110153855: 5-hydroxytryptamine receptor 2C-like [K04157]
- htr2cl1 (110162511): 5-hydroxytryptamine receptor 2C-like [K04157]
- htr2aa (110166436): 5-hydroxytryptamine receptor 2A [K04157]
- htr4 (110160784): 5-hydroxytryptamine receptor 4-like [K04160]
- si:dkey-247m21.3 (110166369): 5-hydroxytryptamine receptor 4-like [K04160]
- htr5ab (110169996): 5-hydroxytryptamine receptor 5 [K04161]
- htr6 (110158080): 5-hydroxytryptamine receptor 6 [K04162]
- 110155322: angiotensin II receptor type 1 [K04166]
- agtr1b (110170085): angiotensin II receptor type 1 [K04166]
- 110153783: angiotensin II receptor type 2 [K04167]
- nmbr (110156220): neuromedin B receptor [K04168]
- grpr (110173085): gastrin-releasing peptide receptor-like [K04169]
- 110173130: gastrin-releasing peptide receptor-like [K04169]
- cckar (110172040): cholecystokinin receptor type A [K04194]
- cckbrb (110173133): cholecystokinin receptor-like [K04194]
- ednraa (110165483): endothelin receptor type A [K04197]
- mc1r (110175320): melanocortin 1 receptor [K04199]
- mc2r (110171420): melanocortin 2 receptor [K04200]
- mc4r (110164121): melanocortin 4 receptor [K04202]
- 110171594: melanocortin 5 receptor [K04203]
- 110161553: neuropeptide Y receptor type 1-like [K04204]
- 110156883: neuropeptide Y receptor type 4 [K04206]
- gpr83 (110165276): G protein-coupled receptor 83 [K04210]
- ntsr1 (110168088): neurotensin receptor 1 [K04211]
- oprd1b (110171479): delta-type opioid receptor-like [K04213]
- oprm1 (110156943): mu-type opioid receptor [K04215]
- oprl1 (110163475): nociceptin receptor [K04216]
- sstr1b (110170732): somatostatin receptor 1 [K04217]
- sstr3a (110167815): somatostatin receptor 3 [K04219]
- 110166697: substance-P receptor-like [K04222]
- tacr3a (110165282): tachykinin receptor 3 [K04224]
- tacr3l (110165401): tachykinin receptor 3 [K04224]
- 110161505: arg8-vasotocin receptor-like [K04226]
- 110164293: arg8-vasotocin receptor-like [K04226]
- oxtrb (110168582): oxytocin receptor [K04229]
- oxtra (110168626): oxytocin receptor [K04229]
- si:ch211-132p1.2 (110160799): coagulation factor II (thrombin) receptor-like 3 [K04236]
- hcrtr2 (110156878): hypocretin (orexin) receptor 2 [K04239]
- npffr1l2 (110163414): neuropeptide FF receptor 1 [K04240]
- fshr (110174597): follicle stimulating hormone receptor [K04247]
- 110168638: prostaglandin E2 receptor EP1 subtype-like [K04258]
- 110172549: prostaglandin E2 receptor EP1 subtype-like [K04258]
- 110175689: prostaglandin E2 receptor EP1 subtype-like [K04258]
- ptger2a (110153267): prostaglandin E2 receptor EP2 subtype [K04259]
- ptger3 (110160028): prostaglandin E receptor 3 [K04260]
- ptger4b (110157320): prostaglandin E2 receptor EP4 subtype-like [K04261]
- 110162789: prostaglandin E2 receptor EP4 subtype-like [K04261]
- ptger4a (110167050): prostaglandin E2 receptor EP4 subtype-like [K04261]
- ptger4c (110174787): prostaglandin E2 receptor EP4 subtype-like [K04261]
- ptgfr (110167848): prostaglandin F receptor [K04262]
- ptgir (110154071): prostacyclin receptor [K04263]
- tbxa2r (110160155): thromboxane A2 receptor [K04264]
- 110171205: adenosine receptor A1-like [K04265]
- adora2aa (110163387): adenosine receptor A2a [K04266]
- adora2ab (110174158): adenosine receptor A2a [K04266]
- adora2b (110165141): adenosine receptor A2b [K04267]
- p2ry2.1 (110174440): P2Y purinoceptor 2 [K04269]
- 110154003: P2Y purinoceptor 1 [K04270]
- p2ry1 (110163623): P2Y purinoceptor 1 [K04270]
- p2ry4 (110158974): P2Y purinoceptor 4 [K04271]
- si:dkey-6n21.13 (110170793): P2Y purinoceptor 4 [K04271]
- 110163700: P2Y purinoceptor 3-like [K04272]
- p2ry6 (110174441): P2Y purinoceptor 6 [K04272]
- p2ry10 (110153793): P2Y purinoceptor 10 [K04274]
- lpar4 (110153794): lysophosphatidic acid receptor 4 [K04275]
- cnr1 (110155444): cannabinoid receptor 1 [K04277]
- cnr2 (110174358): cannabinoid receptor 2 [K04278]
- ptafr (110168232): platelet-activating factor receptor [K04279]
- gnrhr4 (110169156): gonadotropin-releasing hormone II receptor-like [K04280]
- 110169971: gonadotropin-releasing hormone II receptor-like [K04280]
- 110175341: gonadotropin-releasing hormone II receptor-like [K04280]
- ghsra (110158781): growth hormone secretagogue receptor [K04284]
- mtnr1al (110156362): melatonin receptor type 1A-like [K04285]
- mtnr1c (110162746): melatonin receptor type 1C-like [K04285]
- mtnr1ba (110162873): melatonin receptor type 1B-like [K04286]
- s1pr1 (110172384): sphingosine 1-phosphate receptor 1 [K04288]
- lpar1 (110166379): lysophosphatidic acid receptor 1 [K04289]
- lpar2b (110157748): lysophosphatidic acid receptor 2-like [K04291]
- s1pr2 (110167207): sphingosine 1-phosphate receptor 2 [K04292]
- s1pr4 (110160189): sphingosine 1-phosphate receptor 4 [K04293]
- lpar3 (110160088): lysophosphatidic acid receptor 3 [K04294]
- ltb4r (110153868): leukotriene B4 receptor 1-like [K04296]
- 110155354: type-1B angiotensin II receptor-like [K04296]
- ltb4r2b (110157835): leukotriene B4 receptor 2 [K04297]
- 110153811: P2Y purinoceptor 14 [K04299]
- rxfp1 (110153703): relaxin family peptide receptor 1 [K04306]
- rxfp2a (110158424): relaxin family peptide receptor 2 [K04307]
- cysltr1 (110153797): cysteinyl leukotriene receptor 1 [K04322]
- cysltr3 (110160283): cysteinyl leukotriene receptor 1 [K04322]
- crhr1 (110154202): corticotropin releasing hormone receptor 1 [K04578]
- 110170190: corticotropin releasing hormone receptor 1 [K04578]
- crhr2 (110166493): corticotropin releasing hormone receptor 2 [K04579]
- glp2r (110175811): glucagon-like peptide 2 receptor [K04582]
- ghrhrl (110167838): growth hormone releasing hormone receptor [K04584]
- pth1r (110158518): parathyroid hormone receptor 1 [K04585]
- pth3r (110170998): parathyroid hormone receptor 1 [K04585]
- adcyap1r1a (110164135): pituitary adenylate cyclase-activating polypeptide type I receptor [K04587]
- sctr (110153292): secretin receptor [K04588]
- grm1a (110155964): LOW QUALITY PROTEIN: metabotropic glutamate receptor 1 [K04603]
- grm1b (110172139): metabotropic glutamate receptor 1 [K04603]
- grm5a (110158381): metabotropic glutamate receptor 5 [K04604]
- grm5b (110174304): metabotropic glutamate receptor 5 [K04604]
- 110168421: metabotropic glutamate receptor 2-like [K04605]
- grm3 (110169199): metabotropic glutamate receptor 3 [K04606]
- 110174424: LOW QUALITY PROTEIN: metabotropic glutamate receptor 4-like [K04607]
- grm6b (110170180): metabotropic glutamate receptor 8-like [K04608]
- 110173262: metabotropic glutamate receptor 6-like [K04608]
- 110158052: metabotropic glutamate receptor 7-like [K04609]
- grm7 (110171149): metabotropic glutamate receptor 7-like [K04609]
- 110161404: metabotropic glutamate receptor 8-like [K04610]
- grm8b (110168821): metabotropic glutamate receptor 8-like [K04610]
- gabbr2 (110167536): gamma-aminobutyric acid type B receptor [K04615]
- gabbr1a (110168071): gamma-aminobutyric acid type B receptor [K04615]
- gpr156 (110166552): gamma-aminobutyric acid type B receptor-like [K04617]
- 110156818: acetylcholine receptor subunit alpha [K04803]
- chrna2b (110170459): nicotinic acetylcholine receptor alpha-2 [K04804]
- chrna3 (110175229): nicotinic acetylcholine receptor alpha-3 [K04805]
- chrna4b (110157937): nicotinic acetylcholine receptor alpha-4 [K04806]
- chrna5 (110175531): nicotinic acetylcholine receptor alpha-5 [K04807]
- 110155091: neuronal acetylcholine receptor subunit alpha-7-like [K04809]
- 110163151: neuronal acetylcholine receptor subunit alpha-7-like [K04809]
- chrna11 (110167491): neuronal acetylcholine receptor subunit alpha-7-like [K04809]
- chrnb1 (110157876): nicotinic acetylcholine receptor beta-1 [K04812]
- chrnb1l (110168911): nicotinic acetylcholine receptor beta-1 [K04812]
- chrnb4 (110175231): nicotinic acetylcholine receptor beta-4 [K04815]
- chrnd (110171024): nicotinic acetylcholine receptor delta [K04816]
- chrne (110158599): nicotinic acetylcholine receptor epsilon [K04817]
- chrng (110158544): nicotinic acetylcholine receptor gamma [K04818]
- 110155026: trace amine-associated receptor 1-like [K05051]
- 110158782: trace amine-associated receptor 4-like [K05051]
- 110170559: trace amine-associated receptor 13c-like [K05051]
- 110162440: melanin-concentrating hormone receptor 2 [K05054]
- lepr (110167956): leptin receptor [K05062]
- prlra (110160520): prolactin receptor [K05081]
- 110153194: gamma-aminobutyric acid receptor subunit alpha-5-like [K05175]
- gabra6a (110162878): gamma-aminobutyric acid receptor subunit alpha-4-like [K05175]
- gabra3 (110165027): gamma-aminobutyric acid receptor subunit alpha-2-like [K05175]
- gabra1 (110172776): gamma-aminobutyric acid receptor subunit alpha-1-like [K05175]
- 110153283: gamma-aminobutyric acid receptor subunit beta-3-like [K05181]
- gabrb1 (110155230): LOW QUALITY PROTEIN: gamma-aminobutyric acid receptor subunit beta-1-like [K05181]
- gabrd (110153888): gamma-aminobutyric acid receptor subunit delta [K05184]
- 110153193: gamma-aminobutyric acid receptor subunit gamma [K05186]
- gabrg3 (110154817): gamma-aminobutyric acid receptor subunit gamma [K05186]
- gabrg1 (110155431): gamma-aminobutyric acid receptor subunit gamma [K05186]
- gabrg2 (110172778): gamma-aminobutyric acid receptor subunit gamma [K05186]
- gabrp (110162258): gamma-aminobutyric acid receptor subunit pi-like [K05189]
- 110155229: gamma-aminobutyric acid receptor subunit rho-1-like [K05190]
- gabrb4 (110165097): gamma-aminobutyric acid receptor subunit theta [K05192]
- glra1 (110156357): glycine receptor alpha-1 [K05193]
- glra2 (110173178): glycine receptor alpha-2 [K05194]
- glra3 (110167576): glycine receptor alpha-3 [K05195]
- glrbb (110153726): glycine receptor beta [K05196]
- 110157777: glycine receptor beta [K05196]
- 110156443: glutamate receptor 1 [K05197]
- gria1a (110162426): glutamate receptor 1 [K05197]
- gria2b (110153740): glutamate receptor 2 [K05198]
- 110157786: glutamate receptor 2 [K05198]
- gria3b (110163995): glutamate receptor 3 [K05199]
- 110170303: glutamate receptor 4 [K05200]
- gria4a (110174343): glutamate receptor 4 [K05200]
- 110153437: glutamate receptor, ionotropic kainate 2 [K05202]
- grik3 (110174248): glutamate receptor, ionotropic kainate 3 [K05203]
- grik4 (110154139): glutamate receptor, ionotropic kainate 4 [K05204]
- 110160830: glutamate receptor, ionotropic kainate 5 [K05205]
- grik5 (110171786): glutamate receptor, ionotropic kainate 5 [K05205]
- grid1a (110157228): glutamate receptor delta-1 subunit [K05206]
- grid2 (110153449): glutamate receptor delta-2 subunit [K05207]
- grin1b (110159188): glutamate receptor ionotropic, NMDA 1 [K05208]
- grin1a (110164000): glutamate receptor ionotropic, NMDA 1 [K05208]
- grin2aa (110160561): glutamate receptor ionotropic, NMDA 2A [K05209]
- grin2ba (110162372): glutamate receptor ionotropic, NMDA 2B [K05210]
- grin2bb (110172639): glutamate receptor ionotropic, NMDA 2B [K05210]
- grin2ca (110161119): glutamate receptor ionotropic, NMDA 2C [K05211]
- 110171215: glutamate receptor ionotropic, NMDA 2C [K05211]
- grin2da (110175560): glutamate receptor ionotropic, NMDA 2D-like [K05212]
- grin3a (110166374): glutamate receptor ionotropic, NMDA 3A [K05213]
- 110157540: glutamate receptor ionotropic, NMDA 3B [K05214]
- grin3bb (110172258): glutamate receptor ionotropic, NMDA 3B [K05214]
- p2rx1 (110165084): P2X purinoceptor 1 [K05215]
- p2rx2 (110156760): P2X purinoceptor 2 [K05216]
- p2rx3a (110163109): P2X purinoceptor 3-like [K05217]
- 110167604: P2X purinoceptor 3-like [K05217]
- p2rx4b (110163349): P2X purinoceptor 4 [K05218]
- p2rx5 (110165014): P2X purinoceptor 5-like [K05219]
- p2rx7 (110170698): P2X purinoceptor 7 [K05220]
- trpv1 (110165013): transient receptor potential cation channel subfamily V member 1-like [K05222]
- 110174455: transient receptor potential cation channel subfamily V member 1-like [K05222]
- nmbb (110175517): neuromedin B [K05223]
- apln (110159012): apelin [K05225]
- 110171856: cholecystokinin-like [K05226]
- 110155782: pro-opiomelanocortin-like [K05228]
- pmch (110161486): pro-melanin-concentrating hormone [K05229]
- npy (110165982): neuropeptide Y [K05232]
- nts (110155124): neurotensin [K05235]
- 110174462: somatostatin-2-like [K05237]
- sst7 (110164954): cortistatin [K05238]
- tac1 (110161249): tachykinin 1 [K05239]
- tac3a (110164532): tachykinin 3 [K05240]
- avp (110172096): arginine vasopressin [K05242]
- 110167020: oxytocin-neurophysin 1 [K05243]
- gal (110169750): galanin [K05244]
- hcrt (110159500): hypocretin (orexin) neuropeptide [K05246]
- npffl (110171114): neuropeptide FF-amide peptide [K05247]
- uts2a (110164478): urotensin 2 [K05248]
- nmu (110154876): neuromedin U [K05249]
- 110164942: thyrotropin subunit beta [K05251]
- trh (110158037): thyrotropin-releasing hormone [K05253]
- crhb (110160999): corticotropin-releasing hormone [K05256]
- ucn3l (110174856): urocortin 2/3 [K05257]
- 110153305: glucagon [K05259]
- gcgb (110163955): glucagon [K05259]
- ghrh (110165737): growth hormone-releasing hormone [K05260]
- adcyap1b (110164152): pituitary adenylate cyclase-activating polypeptide [K05262]
- adcyap1a (110170081): pituitary adenylate cyclase-activating polypeptide [K05262]
- vip (110156922): vasoactive intestinal peptide [K05264]
- prlh2 (110160846): prolactin-releasing peptide [K05269]
- smtla (110161975): somatolactin-like [K05438]
- prl (110171728): prolactin-like [K05439]
- prl2 (110174228): prolactin-like [K05439]
- 110153966: glucocorticoid receptor-like [K05771]
- 110153151: dopamine receptor D5 [K05840]
- drd5a (110175070): dopamine receptor D5 [K05840]
- iapp (110165057): islet amyloid polypeptide [K08039]
- thrb (110153751): thyroid hormone receptor beta [K08362]
- kiss1ra (110164128): KISS1 receptor [K08374]
- npffr2a (110155295): neuropeptide FF receptor 2 [K08375]
- 110157481: neuropeptide FF receptor 2 [K08375]
- 110166419: neuropeptides B/W receptor 2 [K08377]
- p2ry8 (110170638): P2Y purinoceptor 8 [K08386]
- p2ry11 (110167829): P2Y purinoceptor 11 [K08387]
- 110163701: P2Y purinoceptor 13-like [K08388]
- 110159062: relaxin-3 receptor 1-like [K08397]
- lhb (110166985): lutropin subunit beta [K08521]
- 110156402: glycoprotein hormones alpha chain-like [K08522]
- agt (110156923): angiotensinogen [K09821]
- 110160325: calcitonin [K12332]
- calca (110173066): calcitonin [K12332]
- adma (110173057): adrenomedullin [K12333]
- pdyn (110167704): proenkephalin B (prodynorphin) [K15840]
- edn1 (110159270): endothelin-1 [K16366]
- pgrmc1 (110156463): membrane-associated progesterone receptor component [K17278]
- pgrmc2 (110159967): membrane-associated progesterone receptor component [K17278]
- pnocb (110154664): proenkephalin A [K18832]
- rln3b (110165223): relaxin 3 [K22000]
- rln3a (110172758): relaxin 3 [K22000]
- insl5a (110167961): insulin-like 5 [K22001]
- ucn1 (110166997): urocortin [K23142]
- apela (110167550): apelin receptor early endogenous ligand [K25355]
- 110153189: ly6/PLAUR domain-containing protein 6-like [K25367]
- nms (110156639): neuromedin S [K25690]
- paqr9 (110170788): membrane progestin receptor epsilon [K26170]
- ogfr (110164778): opioid growth factor receptor-like protein 1 [K27951]

This pathway is Neuroactive ligand-receptor interaction - Boleophthalmus pectinirostris (great blue-spotted mudskipper).
KEGG pathway bpec04080
Class: Environmental Information Processing > Signaling molecules and interaction
